4-hydroxyphenylacetate degradation in Caballeronia humi

Class: Aromatic compound metabolism. Proteins placed by automatic annotation (unreviewed entries).

Other members. Genes: AWB65_04766 (A0A158IGB0)
